Organism: Gossypium hirsutum
Source: MapMan bin assignment (PLAZA 5.0)

Genes assigned to this bin (15):
Gohir.D07G078900 Gohir.A11G040500 Gohir.A07G017100 Gohir.A07G074200 Gohir.D07G016900 Gohir.D05G037500 Gohir.A13G189200 Gohir.D06G079200 Gohir.D06G078800 Gohir.A08G118000 Gohir.D11G043700 Gohir.A05G036000 Gohir.D08G139000 Gohir.D13G196200 Gohir.A06G079600

MapMan bin: Carbohydrate metabolism > sucrose metabolism > degradation > sucrose synthase
Identifier: 3.1.4.2
Parent bin: Carbohydrate metabolism > sucrose metabolism > degradation
